Protein lipoylation via endogenous pathway in Pelagibacterium lacus

Class: Protein modification. Proteins placed by automatic annotation (unreviewed entries).

Sub-pathway: protein N(6)-(lipoyl)lysine from octanoyl-[acyl-carrier-protein]
Step 1 of 2: lipoyl(octanoyl) transferase (EC 2.3.1.181). Genes: lipB (DVH29_04385, A0A369W975)
  octanoyl-[ACP] + L-lysyl-[protein] = N(6)-octanoyl-L-lysyl-[protein] + holo-[ACP] + H(+) [RHEA:17665]
Step 2 of 2: lipoyl synthase (EC 2.8.1.8). Genes: lipA (DVH29_10785, A0A369W263)
  [[Fe-S] cluster scaffold protein carrying a second [4Fe-4S](2+) cluster] + N(6)-octanoyl-L-lysyl-[protein] + 2 oxidized [2Fe-2S]-[ferredoxin] + 2 S-adenosyl-L-methionine + 4 H(+) = [[Fe-S] cluster scaffold protein] + N(6)-[(R)-dihydrolipoyl]-L-lysyl-[protein] + 4 Fe(3+) + 2 hydrogen sulfide + 2 5'-deoxyadenosine + 2 L-methionine + 2 reduced [2Fe-2S]-[ferredoxin] [RHEA:16585]
